Organism: Glycomyces artemisiae. Proteins placed by automatic annotation (unreviewed entries).

Other members. Genes: efp (B0I28_105271, A0A2T0UL28)

Pathway: polypeptide chain elongation (protein biosynthesis) in Glycomyces artemisiae.
